Organism: Alsobacter soli. Proteins placed by automatic annotation (unreviewed entries).

Sub-pathway: GMP from guanine
Step 1 of 1: hypoxanthine phosphoribosyltransferase (EC 2.4.2.8); xanthine phosphoribosyltransferase (EC 2.4.2.22). Genes: gpt (SLNSH_14220, A0A2T1HRU2)
  GMP + diphosphate = guanine + 5-phospho-alpha-D-ribose 1-diphosphate [RHEA:25424]
  IMP + diphosphate = hypoxanthine + 5-phospho-alpha-D-ribose 1-diphosphate [RHEA:17973]
  XMP + diphosphate = xanthine + 5-phospho-alpha-D-ribose 1-diphosphate [RHEA:10800]

Pathway: GMP biosynthesis via salvage pathway (purine metabolism) in Alsobacter soli.
